# RNA homeostasis > post-transcriptional regulator activities > N6-methyladenosine-dependent regulation > regulatory mRNA-binding protein *(EHD6)

Organism: Solanum tuberosum
Source: MapMan bin assignment (Mercator4 v7, UniTato)

Genes assigned to this bin (4):
Soltu.DM.02G014310 Soltu.DM.05G012800 Soltu.DM.07G022030 Soltu.DM.10G003420

Identifier: 16.6.4.2
Parent bin: RNA homeostasis > post-transcriptional regulator activities > N6-methyladenosine-dependent regulation
